# ccn2a
Organism: Danio rerio

Receptors in cell-cell communication lists:
egfra: listed by ConnectomeDB2025; inferred from the human pair; PMID 23929714
fgfr1a (Fibroblast growth factor receptor 1-A): listed by ConnectomeDB2025; inferred from the human pair; PMID 21914781
fgfr2 (Fibroblast growth factor receptor 2): listed by ConnectomeDB2025; inferred from the human pair; PMID 23142580
fgfr3 (Fibroblast growth factor receptor 3): listed by ConnectomeDB2025; inferred from the human pair; PMID 23142580
igf2r: listed by ConnectomeDB2025; inferred from the human pair; PMID 22511630
itga5: listed by ConnectomeDB2025; inferred from the human pair; PMID 18167060, 12695522
itga6b: listed by ConnectomeDB2025; inferred from the human pair; PMID 12695522
itgam.2: listed by ConnectomeDB2025; inferred from the human pair; PMID 12036876, 12736251
itgav: listed by ConnectomeDB2025; inferred from the human pair; PMID 12695522
itgb1a: listed by ConnectomeDB2025; inferred from the human pair; PMID 21771732, 12695522
itgb2: listed by ConnectomeDB2025; inferred from the human pair; PMID 12036876, 12736251
itgb3b: listed by ConnectomeDB2025; inferred from the human pair; PMID 12695522
lrp1ab: listed by ConnectomeDB2025; inferred from the human pair; PMID 14585398
lrp6: listed by ConnectomeDB2025; inferred from the human pair; PMID 15105373
notch1b: listed by ConnectomeDB2025; inferred from the human pair; PMID 12050162, 24308033
ntrk1: listed by ConnectomeDB2025; inferred from the human pair; PMID 15601748
tgfbr1b: listed by ConnectomeDB2025; inferred from the human pair; PMID 39095854